Path2Models BMID000000140230: One carbon pool by folate
Organism: Candida dubliniensis (strain CD36 / ATCC MYA-646 / CBS 7987 / NCPF 3949 / NRRL Y-17841)
24 reactions and 16 genes.
The model assigns no subsystems; reactions are grouped by the KEGG pathway of their KEGG reaction, so a group may be only a fragment of its pathway. Arrows are two-way because the pipeline did not curate directions.

1. 5,10-Methylenetetrahydrofolate:dUMP C-methyltransferase, EC 2.1.1.45
   (6R)-5,10-methylenetetrahydrofolate + dUMP ⇌ dTMP + dihydrofolate(2-)  (intracellular)
   Genes: CDC21
   KEGG R02101

2. 5,6,7,8-tetrahydrofolate:NAD+ oxidoreductase, EC 1.5.1.3
   H(+) + NADH(2-) + dihydrofolate(2-) ⇌ (6S)-5,6,7,8-tetrahydrofolate + NAD(+)  (intracellular)
   Genes: DFR1
   KEGG R00936

3. 5,10-methylenetetrahydrofolate:NAD+ oxidoreductase, EC 1.5.1.15, 1.5.1.5
   (6R)-5,10-methylenetetrahydrofolate + NAD(+) ⇌ NADH(2-) + (6R)-5,10-methenyltetrahydrofolate  (intracellular)
   Genes: CD36_44370 or MIS12 or MIS11
   KEGG R01218

4. R04326, EC 2.1.2.2
   H2O + N(1)-(5-phospho-D-ribosyl)glycinamide(1-) + (6R)-5,10-methenyltetrahydrofolate ⇌ 2 H(+) + N(2)-formyl-N(1)-(5-phospho-D-ribosyl)glycinamide(2-) + (6S)-5,6,7,8-tetrahydrofolate  (intracellular)
   Genes: ADE8
   KEGG R04326

5. 10-Formyltetrahydrofolate:5'-phosphoribosylglycinamide formyltransferase, EC 2.1.2.2
   H(+) + N(2)-formyl-N(1)-(5-phospho-D-ribosyl)glycinamide(2-) + (6S)-5,6,7,8-tetrahydrofolate ⇌ 10-formyltetrahydrofolate(2-) + N(1)-(5-phospho-D-ribosyl)glycinamide(1-)  (intracellular)
   Genes: ADE8 or MIS12 or ADE17 or MIS11
   KEGG R04325

6. 10-Formyltetrahydrofolate:5'-phosphoribosyl-5-amino-4-imidazolecarboxamide formyltransferase, EC 2.1.2.3
   10-formyltetrahydrofolate(2-) + 5-amino-1-(5-phospho-D-ribosyl)imidazole-4-carboxamide(2-) ⇌ 5-formamido-1-(5-phospho-D-ribosyl)imidazole-4-carboxamide(2-) + (6S)-5,6,7,8-tetrahydrofolate  (intracellular)
   Genes: ADE17 or ADE8 or MIS12 or MIS11
   KEGG R04560

7. 5,10-Methylenetetrahydrofolate:glycine hydroxymethyltransferase, EC 2.1.2.1
   (6R)-5,10-methylenetetrahydrofolate + H2O + glycine ⇌ L-serine + (6S)-5,6,7,8-tetrahydrofolate  (intracellular)
   Genes: SHM2 or SHM1 or GCV1
   KEGG R00945

8. S-aminomethyldihydrolipoylprotein:(6S)-tetrahydrofolate aminomethyltransferase (ammonia-forming), EC 2.1.2.10
   NH4(+) + dihydrolipoylprotein + (6R)-5,10-methylenetetrahydrofolate ⇌ (6S)-5,6,7,8-tetrahydrofolate + S(8)-aminomethyldihydrolipoylprotein  (intracellular)
   Genes: GCV1 or SHM2 or SHM1
   KEGG R04125

9. 5,6,7,8-tetrahydrofolate:NADP+ oxidoreductase, EC 1.5.1.3
   H(+) + dihydrofolate(2-) + NADPH ⇌ NADP(+) + (6S)-5,6,7,8-tetrahydrofolate  (intracellular)
   Genes: DFR1
   KEGG R00939

10. dihydrofolate:NADP+ oxidoreductase, EC 1.5.1.3
   H(+) + NADPH + folate ⇌ dihydrofolate(2-) + NADP(+)  (intracellular)
   Genes: DFR1
   KEGG R02236

11. dihydrofolate:NAD+ oxidoreductase, EC 1.5.1.3
   H(+) + NADH(2-) + folate ⇌ dihydrofolate(2-) + NAD(+)  (intracellular)
   Genes: DFR1
   KEGG R02235

12. 5-methyltetrahydrofolate:NAD+ oxidoreductase, EC 1.5.1.20
   H(+) + NADH(2-) + (6R)-5,10-methylenetetrahydrofolate ⇌ 5-methyltetrahydrofolate(2-) + NAD(+)  (intracellular)
   Genes: CD36_24470 or MET13
   KEGG R07168

13. 5-methyltetrahydrofolate:NADP+ oxidoreductase, EC 1.5.1.20, 1.7.99.5
   H(+) + (6R)-5,10-methylenetetrahydrofolate + NADPH ⇌ 5-methyltetrahydrofolate(2-) + NADP(+)  (intracellular)
   Genes: CD36_24470 or MET13
   KEGG R01224

14. 5-Methyltetrahydrofolate:L-homocysteine S-methyltransferase, EC 2.1.1.13, 2.1.1.14
   L-methionine zwitterion + (6S)-5,6,7,8-tetrahydrofolate ⇌ homocysteine zwitterion + 5-methyltetrahydrofolate(2-)  (intracellular)
   Genes: SAM4 or MET6
   KEGG R00946

15. 5-methyltetrahydrofolate:ferredoxin oxidoreductase, EC 1.5.7.1
   2 H(+) + 2 reduced ferredoxin + (6R)-5,10-methylenetetrahydrofolate ⇌ 2 oxidized ferredoxin + 5-methyltetrahydrofolate(2-)  (intracellular)
   Genes: CD36_24470 or MET13
   KEGG R01217

16. 5,10-methylenetetrahydrofolate:NADP+ oxidoreductase, EC 1.5.1.5
   (6R)-5,10-methylenetetrahydrofolate + NADP(+) ⇌ (6R)-5,10-methenyltetrahydrofolate + NADPH  (intracellular)
   Genes: MIS12 or MIS11 or CD36_44370
   KEGG R01220

17. 5,10-Methenyltetrahydrofolate 5-hydrolase (decyclizing), EC 3.5.4.9, 6.3.4.3
   H2O + (6R)-5,10-methenyltetrahydrofolate ⇌ H(+) + 10-formyltetrahydrofolate(2-)  (intracellular)
   Genes: MIS12 or MIS11
   KEGG R01655

18. 10-Formyltetrahydrofolate:L-methionyl-tRNA N-formyltransferase, EC 2.1.2.9
   (6S)-5,6,7,8-tetrahydrofolate + N-formylmethionyl-tRNA(fMet) ⇌ 10-formyltetrahydrofolate(2-) + Met-tRNA(Met)  (intracellular)
   Genes: FMT1
   KEGG R03940

19. Formate:tetrahydrofolate ligase (ADP-forming), EC 3.5.4.9, 6.3.4.3
   ATP + formate + (6S)-5,6,7,8-tetrahydrofolate ⇌ 10-formyltetrahydrofolate(2-) + ADP + phosphate  (intracellular)
   Genes: MIS12 or MIS11 or ADE8 or ADE17
   KEGG R00943

20. 5-Formyltetrahydrofolate cyclo-ligase (ADP-forming), EC 6.3.3.2
   H(+) + ATP + 5-Formyltetrahydrofolate ⇌ H(+) + (6R)-5,10-methenyltetrahydrofolate + ADP + phosphate  (intracellular)
   Genes: CD36_01880
   KEGG R02301

21. S-Aminomethyldihydrolipoylprotein:(6S)-tetrahydrofolate aminomethyltransferase (ammonia-forming), EC 2.1.2.10
   H2O + (6R)-5,10-methenyltetrahydrofolate ⇌ H(+) + 5-Formyltetrahydrofolate  (intracellular)
   Genes: GCV1
   KEGG R02300

22. 5,6,7,8-tetrahydrofolate:NADP+ oxidoreductase, EC 1.5.1.3
   2 H(+) + 2 NADPH + folate ⇌ 2 NADP(+) + (6S)-5,6,7,8-tetrahydrofolate  (intracellular)
   Genes: DFR1
   KEGG R00940

23. 5,6,7,8-tetrahydrofolate:NAD+ oxidoreductase, EC 1.5.1.3
   2 H(+) + 2 NADH(2-) + folate ⇌ (6S)-5,6,7,8-tetrahydrofolate + 2 NAD(+)  (intracellular)
   Genes: DFR1
   KEGG R00937

24. 5,10-Methylenetetrahydrofolate:D-alanine 2-hydroxymethyltransferase, EC 2.1.2.7
   D-alanine zwitterion + (6R)-5,10-methylenetetrahydrofolate + H2O ⇌ 2-methylserine zwitterion + (6S)-5,6,7,8-tetrahydrofolate  (intracellular)
   Genes: GCV1 or SHM2 or SHM1
   KEGG R01225